Protein lipoylation via endogenous pathway in Candidatus Contendobacter odensis Run_B_J11

Class: Protein modification. Proteins placed by automatic annotation (unreviewed entries).

Sub-pathway: protein N(6)-(lipoyl)lysine from octanoyl-[acyl-carrier-protein]
Step 1 of 2: lipoyl(octanoyl) transferase (EC 2.3.1.181). Genes: lipB (BN874_200085, A0A7U7J2F3)
  octanoyl-[ACP] + L-lysyl-[protein] = N(6)-octanoyl-L-lysyl-[protein] + holo-[ACP] + H(+) [RHEA:17665]
Step 2 of 2: lipoyl synthase (EC 2.8.1.8). Genes: lipA (BN874_200082, A0A7U7GAU4)
  [[Fe-S] cluster scaffold protein carrying a second [4Fe-4S](2+) cluster] + N(6)-octanoyl-L-lysyl-[protein] + 2 oxidized [2Fe-2S]-[ferredoxin] + 2 S-adenosyl-L-methionine + 4 H(+) = [[Fe-S] cluster scaffold protein] + N(6)-[(R)-dihydrolipoyl]-L-lysyl-[protein] + 4 Fe(3+) + 2 hydrogen sulfide + 2 5'-deoxyadenosine + 2 L-methionine + 2 reduced [2Fe-2S]-[ferredoxin] [RHEA:16585]
